Organism: Dioscorea dumetorum
Source: MapMan bin assignment (PLAZA 5.0)

Component SF3B1 (1):
DDU500G0139

Component SF3B2 (1):
DDU273G0177

Component SF3B3 (1):
DDU274G0148

Component SF3B4 (1):
DDU469G0376

Component SF3B5 (1):
DDU914G0072

Component SF3B6 (1):
DDU524G0281

MapMan bin: RNA processing > pre-mRNA splicing > U2-type-intron-specific major spliceosome > U2 small nuclear ribonucleoprotein particle (snRNP) > splicing factor 3B complex
Identifier: 16.2.1.2.4
Parent bin: RNA processing > pre-mRNA splicing > U2-type-intron-specific major spliceosome > U2 small nuclear ribonucleoprotein particle (snRNP)
Child terms with annotated genes: RNA processing > pre-mRNA splicing > U2-type-intron-specific major spliceosome > U2 small nuclear ribonucleoprotein particle (snRNP) > splicing factor 3B complex > component SF3B1 (1); RNA processing > pre-mRNA splicing > U2-type-intron-specific major spliceosome > U2 small nuclear ribonucleoprotein particle (snRNP) > splicing factor 3B complex > component SF3B2 (1); RNA processing > pre-mRNA splicing > U2-type-intron-specific major spliceosome > U2 small nuclear ribonucleoprotein particle (snRNP) > splicing factor 3B complex > component SF3B3 (1); RNA processing > pre-mRNA splicing > U2-type-intron-specific major spliceosome > U2 small nuclear ribonucleoprotein particle (snRNP) > splicing factor 3B complex > component SF3B4 (1); RNA processing > pre-mRNA splicing > U2-type-intron-specific major spliceosome > U2 small nuclear ribonucleoprotein particle (snRNP) > splicing factor 3B complex > component SF3B5 (1); RNA processing > pre-mRNA splicing > U2-type-intron-specific major spliceosome > U2 small nuclear ribonucleoprotein particle (snRNP) > splicing factor 3B complex > component SF3B6 (1)
